MapMan bin: Phytohormone action > gibberellin > biosynthesis
Species: Vaccinium macrocarpon
Database: MapMan bin assignment (PLAZA 5.0)
Identifier: 11.6.1
Parent bin: Phytohormone action > gibberellin
Child terms with annotated genes: Phytohormone action > gibberellin > biosynthesis > ent-copalyl diphosphate synthase (5); Phytohormone action > gibberellin > biosynthesis > ent-kaurene oxidase (1); Phytohormone action > gibberellin > biosynthesis > ent-kaurenoic acid oxidase (4); Phytohormone action > gibberellin > biosynthesis > gibberellin 20-oxidase (3); Phytohormone action > gibberellin > biosynthesis > gibberellin 3-oxidase (2)

Phytohormone action > gibberellin > biosynthesis > ent-copalyl diphosphate synthase (5):
vmacro14646 vmacro14917 vmacro02580 vmacro02579 vmacro14647

Phytohormone action > gibberellin > biosynthesis > ent-kaurene oxidase (1):
vmacro13556

Phytohormone action > gibberellin > biosynthesis > ent-kaurenoic acid oxidase (4):
vmacro04475, vmacro04476, vmacro04477, vmacro04478

Phytohormone action > gibberellin > biosynthesis > gibberellin 20-oxidase (3):
vmacro13359, vmacro13364, vmacro06734

Phytohormone action > gibberellin > biosynthesis > gibberellin 3-oxidase (2):
vmacro16934, vmacro18941
